Lipoprotein biosynthesis (N-acyl transfer) in Paramicrobacterium humi

Class: Protein modification. Proteins placed by automatic annotation (unreviewed entries).

Member: apolipoprotein N-acyltransferase (EC 2.3.1.269). Genes: lnt (SAMN04489806_3009, A0A1H4R5E5)
  N-terminal S-1,2-diacyl-sn-glyceryl-L-cysteinyl-[lipoprotein] + a glycerophospholipid = N-acyl-S-1,2-diacyl-sn-glyceryl-L-cysteinyl-[lipoprotein] + a 2-acyl-sn-glycero-3-phospholipid + H(+) [RHEA:48228]
